MapMan bin: Cytoskeleton organisation > microfilament network > actin polymerisation > SCAR/WAVE ARP2/3-activating complex > component BRK1
Species: Malus domestica
Database: MapMan bin assignment (PLAZA 5.0)
Identifier: 20.2.2.2.3
Parent bin: Cytoskeleton organisation > microfilament network > actin polymerisation > SCAR/WAVE ARP2/3-activating complex

Genes assigned to this bin (1):
- MD01G1044400
